Pantothenate biosynthesis II

Organism: Echinochloa crus-galli
Source: Plant Reactome R-ECG-1119544; GO: pantothenate biosynthetic process (GO:0015940)

Inferred computationally, by protein orthology, from the curated rice pathway; names of forms and residue numbers follow that pathway's proteins.

Part of: Cofactor biosyntheses

Steps, following the curated links (steps without a link are placed after those that make their inputs):

Step 1: Branched-chain amino acid aminotransferase
2OG + L-Val -> KIV + L-Glu
Compartment: cytosol
Catalysed by: branched-chain-amino-acid transaminase, branched-chain-amino-acid:2-oxoglutarate transaminase activity (EC 2.6.1.42)
Where:
  2OG = 2-oxoglutarate(2-)
  L-Val = L-valine zwitterion
  KIV = 3-methyl-2-oxobutanoate
  L-Glu = L-glutamate(1-)
  branched-chain-amino-acid transaminase = any of Homologues of aminotransferase domain containing protein (LOC_OS05G48450.1), Homologues of aminotransferase domain containing protein (LOC_OS04G47190.1), scaffold52.351
  Homologues of aminotransferase domain containing protein (LOC_OS05G48450.1) = any of scaffold131.105, scaffold232.27, scaffold45.19
  Homologues of aminotransferase domain containing protein (LOC_OS04G47190.1) = any of scaffold49.414, scaffold94.91, scaffold231.170
Follows, from another pathway: dihydroxy-acid dehydratase (in Valine biosynthesis)
Followed by: step 2

Step 2: 3-methyl-2-oxobutanoate hydroxymethyltransferase
5,10-methylene-THF + KIV + H2O -> 2-dehydropantoate + THF
Compartment: cytosol
Catalysed by: Homologues of 3-methyl-2-oxobutanoate hydroxymethyltransferase (LOC_OS01G12570.1), 3-methyl-2-oxobutanoate hydroxymethyltransferase activity (EC 2.1.2.11)
Where:
  5,10-methylene-THF = (6R)-5,10-methylenetetrahydrofolic acid
  2-dehydropantoate = 2-dehydropantoic acid
  THF = (6S)-5,6,7,8-tetrahydrofolate(2-)
  Homologues of 3-methyl-2-oxobutanoate hydroxymethyltransferase (LOC_OS01G12570.1) = any of scaffold36.112, scaffold164.156, scaffold329.34

Step 3: Pantoate--beta-alanine ligase
L-pantoate + b-Ala + ATP -> PanK + PPi + AMP
Compartment: cytosol
Catalysed by: Homologues of pantoate--beta-alanine ligase (LOC_OS03G63490.1), pantoate-beta-alanine ligase activity (EC 6.3.2.1)
Where:
  L-pantoate = (R)-pantoate
  b-Ala = beta-alanine zwitterion
  PanK = (R)-pantothenate
  Homologues of pantoate--beta-alanine ligase (LOC_OS03G63490.1) = any of scaffold65.62, scaffold65.97, scaffold397.19, scaffold253.101, scaffold3.476, scaffold253.132
Leads on, in another pathway, to: Pantothenate kinase (in Pantothenate and coenzyme A biosynthesis III)

Genes (16): scaffold131.105, scaffold164.156, scaffold231.170, scaffold232.27, scaffold253.101, scaffold253.132, scaffold3.476, scaffold329.34, scaffold36.112, scaffold397.19, scaffold45.19, scaffold49.414, scaffold52.351, scaffold65.62, scaffold65.97, scaffold94.91